Pathway: Benzoate degradation - Marilutibacter alkalisoli
KEGG pathway lyj00362
Organism: Marilutibacter alkalisoli (Prokaryotes > Bacteria > other Gammaproteobacteria > Marilutibacter)
Genes are placed on KEGG's reference pathway by orthology. The organism may not use every step.
Class: Metabolism > Xenobiotics biodegradation and metabolism

Reactions:
2-Hydroxy-2,4-pentadienoate => 4-Hydroxy-2-oxopentanoate. 2-Hydroxy-2,4-pentadienoate + H2O <=> 4-Hydroxy-2-oxopentanoate (R02601, EC 4.2.1.80). Catalysed by 2-keto-4-pentenoate hydratase: FKV23_01345.
2-Hydroxymuconate semialdehyde => 2-Hydroxymuconate. 2-Hydroxymuconate semialdehyde + NAD+ + H2O <=> 2-Hydroxymuconate + NADH + H+ (R02762, EC 1.2.1.85). Catalysed by aminomuconate-semialdehyde/2-hydroxymuconate-6-semialdehyde dehydrogenase: FKV23_07545.
2-Hydroxymuconate <=> gamma-Oxalocrotonate (R03966, EC 5.3.2.6). Catalysed by 4-oxalocrotonate tautomerase: FKV23_01480, FKV23_09865.
3-Oxoadipyl-CoA => Succinyl-CoA + Acetyl-CoA. Succinyl-CoA + Acetyl-CoA <=> CoA + 3-Oxoadipyl-CoA (R00829, EC 2.3.1.16). Catalysed by acetyl-CoA acyltransferase: FKV23_08245.
3-Hydroxypimeloyl-CoA => 3-Oxopimeloyl-CoA. 3-Hydroxypimeloyl-CoA + NAD+ <=> 3-Oxopimeloyl-CoA + NADH + H+ (R05305, EC 1.1.1.35). Catalysed by 3-hydroxyacyl-CoA dehydrogenase / enoyl-CoA hydratase / 3-hydroxybutyryl-CoA epimerase: FKV23_10750; 3-hydroxyacyl-CoA dehydrogenase: FKV23_08240.
3-Oxopimeloyl-CoA => Glutaryl-CoA. 3-Oxopimeloyl-CoA + CoA <=> Glutaryl-CoA + Acetyl-CoA (R05586, EC 2.3.1.16). Catalysed by acetyl-CoA acyltransferase: FKV23_08245.
Glutaryl-CoA => Crotonoyl-CoA. Glutaryl-CoA + Electron-transferring flavoprotein <=> Crotonoyl-CoA + Reduced electron-transferring flavoprotein + CO2 (R02488, EC 1.3.8.6). Catalysed by glutaryl-CoA dehydrogenase: FKV23_08920.
Crotonoyl-CoA => (S)-3-Hydroxybutanoyl-CoA. (S)-3-Hydroxybutanoyl-CoA <=> Crotonoyl-CoA + H2O (R03026, EC 4.2.1.17). Catalysed by 3-hydroxyacyl-CoA dehydrogenase / enoyl-CoA hydratase / 3-hydroxybutyryl-CoA epimerase: FKV23_10750.
Acetoacetyl-CoA => Acetyl-CoA. 2 Acetyl-CoA <=> CoA + Acetoacetyl-CoA (R00238, EC 2.3.1.16, 2.3.1.9). Catalysed by acetyl-CoA C-acetyltransferase: FKV23_09960, FKV23_15890; acetyl-CoA acyltransferase: FKV23_08245.
